Organism: Herminiimonas arsenicoxydans, genome GCA_000026125.1 (Betaproteobacteria); 8 of 9 orthologous groups of one pathway present.

- FolE, GTP cyclohydrolase I (COG0302; EC 3.5.4.16): HEAR1481 (CAL61652.2, 201 aa)
  GTP + H2O = 7,8-dihydroneopterin 3'-triphosphate + formate + H(+)
- FolE2, GTP cyclohydrolase II (COG1469; EC 3.5.4.16): HEAR0280 (CAL60507.1, 261 aa)
  GTP + H2O = 7,8-dihydroneopterin 3'-triphosphate + formate + H(+)
- NIF3, GTP cyclohydrolase II (COG0327; EC 3.5.4.16): HEAR3055 (CAL63164.1, 260 aa)
  GTP + H2O = 7,8-dihydroneopterin 3'-triphosphate + formate + H(+)
- FolB, Dihydroneopterin aldolase (COG1539; EC 4.1.2.25): HEAR3192 (CAL63299.1, 131 aa)
  7,8-dihydroneopterin = 6-hydroxymethyl-7,8-dihydropterin + glycolaldehyde
- FolK, 7,8-dihydro-6-hydroxymethylpterin-pyrophosphokinase (COG0801; EC 2.7.6.3): HEAR2638 (CAL62760.1, 162 aa)
  6-hydroxymethyl-7,8-dihydropterin + ATP = (7,8-dihydropterin-6-yl)methyl diphosphate + AMP + H(+)
- FolP, Dihydropteroate synthase (COG0294; EC 2.5.1.15): HEAR1171 (CAL61349.1, 279 aa)
  (7,8-dihydropterin-6-yl)methyl diphosphate + 4-aminobenzoate = 7,8-dihydropteroate + diphosphate
- FolC, Folylpolyglutamate synthase/Dihydrofolate synthase (COG0285; EC 6.3.2.12;EC 6.3.2.17): HEAR1226 (CAL61402.1, 433 aa)
  7,8-dihydropteroate + L-glutamate + ATP = 7,8-dihydrofolate + ADP + phosphate + H(+); (6S)-5,6,7,8-tetrahydrofolyl-(gamma-L-Glu)(n) + L-glutamate + ATP = (6S)-5,6,7,8-tetrahydrofolyl-(gamma-L-Glu)(n+1) + ADP + phosphate + H(+)
- FolA, Dihydrofolate reductase (COG0262; EC 1.5.1.3): HEAR1055 (CAL61234.1, 162 aa)
  (6S)-5,6,7,8-tetrahydrofolate + NADP(+) = 7,8-dihydrofolate + NADPH + H(+)
Not found in this genome: PhoA (COG1785)

Pathway or system: Folate biosynthesis.
